Pyridoxine 5'-phosphate biosynthesis in Pseudooceanicola algae

Class: Cofactor biosynthesis. Proteins placed by automatic annotation (unreviewed entries).

Sub-pathway: pyridoxine 5'-phosphate from D-erythrose 4-phosphate
Step 5 of 5: pyridoxine 5'-phosphate synthase (EC 2.6.99.2). Genes: pdxJ (PSAL_029830, A0A418SGK7)
  3-amino-2-oxopropyl phosphate + 1-deoxy-D-xylulose 5-phosphate = pyridoxine 5'-phosphate + phosphate + 2 H2O + H(+) [RHEA:15265]
